Organism: Gordonia bronchialis DSM 43247. Proteins placed by automatic annotation (unreviewed entries).

Member: pyridoxal 5'-phosphate synthase (glutamine hydrolyzing) (EC 4.3.3.6). Genes: pdxS (Gbro_2293, D0LCL7)
  aldehydo-D-ribose 5-phosphate + D-glyceraldehyde 3-phosphate + L-glutamine = pyridoxal 5'-phosphate + L-glutamate + phosphate + 3 H2O + H(+) [RHEA:31507]
Member: pyridoxal 5'-phosphate synthase (glutamine hydrolyzing) (EC 4.3.3.6); glutaminase (EC 3.5.1.2). Genes: pdxT (Gbro_2298, D0LCM2)
  aldehydo-D-ribose 5-phosphate + D-glyceraldehyde 3-phosphate + L-glutamine = pyridoxal 5'-phosphate + L-glutamate + phosphate + 3 H2O + H(+) [RHEA:31507]
  L-glutamine + H2O = L-glutamate + NH4(+) [RHEA:15889]

Pathway: pyridoxal 5'-phosphate biosynthesis (cofactor biosynthesis) in Gordonia bronchialis DSM 43247.
